Glyoxylate and dicarboxylate metabolism - Crinalium epipsammum
KEGG pathway cep00630
Organism: Crinalium epipsammum (Prokaryotes > Bacteria > Cyanobacteriota > Crinalium)
Projected from a reference pathway through KEGG orthologs, so not all of it need apply to this organism.
Class: Metabolism > Carbohydrate metabolism

Photorespiration (module M00532, partly present)
1. D-Ribulose 1,5-bisphosphate => 2-Phosphoglycolate + 3-Phospho-D-glycerate. D-Ribulose 1,5-bisphosphate + Oxygen <=> 3-Phospho-D-glycerate + 2-Phosphoglycolate (R03140, EC 4.1.1.39). Catalysed by ribulose-bisphosphate carboxylase large chain: Cri9333_4173; ribulose-bisphosphate carboxylase small chain: Cri9333_4171.
2. 2-Phosphoglycolate => Glycolate. 2-Phosphoglycolate + H2O <=> Glycolate + Orthophosphate (R01334, EC 3.1.3.18). Catalysed by phosphoglycolate phosphatase: Cri9333_2812, Cri9333_3364, Cri9333_3312.
3. Glycolate + Oxygen <=> Glyoxylate + Hydrogen peroxide (R00475, EC 1.1.3.15). Catalysed by glycolate dehydrogenase FAD-linked subunit: Cri9333_0104; glycolate dehydrogenase FAD-binding subunit: Cri9333_0038; glycolate dehydrogenase iron-sulfur subunit: Cri9333_0037.
4. Hydrogen peroxide => Oxygen. Reaction R00009. No gene is listed for this step.
5. From the product of step 3: Glyoxylate + L-Glutamate => 2-Oxoglutarate + Glycine. Glycine + 2-Oxoglutarate <=> Glyoxylate + L-Glutamate (R00372, EC 2.6.1.44). Catalysed by alanine-glyoxylate transaminase / serine-glyoxylate transaminase / serine-pyruvate transaminase: Cri9333_4496.
  Alternative to step 5: Glyoxylate => Glycine. L-Alanine + Glyoxylate <=> Pyruvate + Glycine (R00369, EC 2.6.1.44). Catalysed by alanine-glyoxylate transaminase / serine-glyoxylate transaminase / serine-pyruvate transaminase: Cri9333_4496.
6. Glycine => L-Serine. 5,10-Methylenetetrahydrofolate + Glycine + H2O <=> Tetrahydrofolate + L-Serine (R00945, EC 2.1.2.1). Catalysed by glycine hydroxymethyltransferase: Cri9333_0135.
7. L-Serine + Glyoxylate <=> Hydroxypyruvate + Glycine (R00588, EC 2.6.1.45). Catalysed by alanine-glyoxylate transaminase / serine-glyoxylate transaminase / serine-pyruvate transaminase: Cri9333_4496.
8. Hydroxypyruvate => D-Glycerate. Reaction R01388 or R01392. No gene is listed for this step.
9. D-Glycerate => 3-Phospho-D-glycerate. ATP + D-Glycerate <=> ADP + 3-Phospho-D-glycerate (R01514, EC 2.7.1.31). Catalysed by D-glycerate 3-kinase: Cri9333_3155.
10. From the product of step 7: Glycine => Ammonia. Glycine + Tetrahydrofolate + NAD+ <=> 5,10-Methylenetetrahydrofolate + Ammonia + CO2 + NADH + H+ (R01221, EC 1.4.1.27). Catalysed by glycine cleavage system P protein (glycine dehydrogenase): Cri9333_1971; dihydrolipoyl dehydrogenase: Cri9333_3573; glycine cleavage system T protein (aminomethyltransferase): Cri9333_1973; glycine cleavage system H protein: Cri9333_1972.

Further reactions
  Acetyl-CoA => Acetoacetyl-CoA. 2 Acetyl-CoA <=> CoA + Acetoacetyl-CoA (R00238, EC 2.3.1.9). Catalysed by acetyl-CoA C-acetyltransferase: Cri9333_1485.
  Acetyl-CoA + Oxaloacetate <=> Citrate. Citrate + CoA <=> Acetyl-CoA + H2O + Oxaloacetate (R00351, EC 2.3.3.1). Catalysed by citrate synthase: Cri9333_3518.
  Citrate <=> cis-Aconitate. Citrate <=> cis-Aconitate + H2O (R01325, EC 4.2.1.3). Catalysed by aconitate hydratase 2 / 2-methylisocitrate dehydratase: Cri9333_4659.
  cis-Aconitate <=> Isocitrate. Isocitrate <=> cis-Aconitate + H2O (R01900, EC 4.2.1.3). Catalysed by aconitate hydratase 2 / 2-methylisocitrate dehydratase: Cri9333_4659.
  Glycolate => Glyoxylate. Glycolate + Acceptor <=> Glyoxylate + Reduced acceptor (R00476, EC 1.1.99.14). Catalysed by glycolate dehydrogenase FAD-linked subunit: Cri9333_0104; glycolate dehydrogenase FAD-binding subunit: Cri9333_0038; glycolate dehydrogenase iron-sulfur subunit: Cri9333_0037.
  L-Glutamate => L-Glutamine. ATP + L-Glutamate + Ammonia <=> ADP + Orthophosphate + L-Glutamine (R00253, EC 6.3.1.2). Catalysed by glutamine synthetase: Cri9333_4402.
  L-Glutamine + 2-Oxoglutarate => L-Glutamate. 2 L-Glutamate + 2 Oxidized ferredoxin <=> L-Glutamine + 2-Oxoglutarate + 2 Reduced ferredoxin + 2 H+ (R00021, EC 1.4.7.1). Catalysed by glutamate synthase (ferredoxin): Cri9333_0783, Cri9333_3015.
  Acetate => Acetyl-CoA. ATP + Acetate + CoA <=> AMP + Diphosphate + Acetyl-CoA (R00235, EC 6.2.1.1). Catalysed by acetyl-CoA synthetase: Cri9333_0095, Cri9333_1317.
  4-Hydroxy-2-oxoglutarate <=> Pyruvate + Glyoxylate (R00470, EC 4.1.3.42). Catalysed by 2-dehydro-3-deoxyphosphogluconate aldolase / (4S)-4-hydroxy-2-oxoglutarate aldolase: Cri9333_1452.

Compounds on the reference map, across all species
Oxygen; CO2; Ammonia; Pyruvate; Acetyl-CoA; L-Glutamate; 2-Oxoglutarate; Hydrogen peroxide; Acetate; Oxaloacetate; Glycine; Succinate; Glyoxylate; Formate; L-Glutamine; L-Serine; Succinyl-CoA; Propanoyl-CoA; Glycerone phosphate; Butanoyl-CoA; (S)-Malate; Citrate; Glycolate; Hydroxypyruvate; 3-Phospho-D-glycerate; Oxalate; D-Glycerate; Glycolaldehyde; Isocitrate; Oxalyl-CoA; Acetoacetyl-CoA; cis-Aconitate; meso-Tartaric acid; 2-Phospho-D-glycerate; (S)-Methylmalonyl-CoA; Formyl-CoA; Crotonoyl-CoA; Pentanoyl-CoA; (R,R)-Tartaric acid; Dihydroxyfumarate; 2-Phosphoglycolate; 4-Hydroxy-2-oxoglutarate; 2-Hydroxy-3-oxopropanoate; D-Ribulose 1,5-bisphosphate; (R)-Methylmalonyl-CoA; Ethylene glycol; Mesaconate; 3-Ethylmalate; 3-Oxalomalate; 3-Propylmalate; Formyl phosphate; 2-Hydroxy-3-oxoadipate; 2-Hydroxy-3-oxosuccinate; trans-2,3-Epoxysuccinate; (R)-3-Hydroxybutanoyl-CoA; L-threo-3-Methylaspartate; L-Malyl-CoA; L-erythro-3-Methylmalyl-CoA; 2-Methylfumaryl-CoA; N-Formylderivatives; (2S)-Ethylmalonyl-CoA; (2S)-Methylsuccinyl-CoA; (2R)-Ethylmalonyl-CoA; D-Ribulose 1-phosphate

Modules complete in this genome
  Glycine cleavage system (M00621)

Related pathways
  Glycolysis / Gluconeogenesis; Citrate cycle (TCA cycle); Pentose phosphate pathway; Ascorbate and aldarate metabolism; Fatty acid degradation; Purine metabolism; Alanine, aspartate and glutamate metabolism; Glycine, serine and threonine metabolism; Pyruvate metabolism; Carbon fixation by Calvin cycle; Vitamin B6 metabolism; Nitrogen metabolism
